complex N-linked glycan biosynthesis (plants) in Ectocarpus subulatus
Subsystem of phaeogem Ectocarpus subulatus, a genome-scale metabolic model of Ectocarpus subulatus. It holds 3 reactions and 27 genes.

reaction | equation | compartment | EC | gene rule | PMID
2.4.1.101-RXN | UDP-N-acetyl-α-D-glucosamine + Man5(GlcNAc)2-[protein] (isomer 5A1,2) => H+ + Man5(GlcNAc)3-[protein] + UDP | cytosol | - | (EsuBft1726_2) or (EsuBft749_8) or (EsuBft3050_3) or (EsuBft3404_4) or (EsuBft3404_2) or (EsuBft2969_3) or (EsuBft1355_3) or (EsuBft3122_2) or (EsuBft246_2) or (EsuBft3122_3) or (EsuBft1845_2) or (EsuBft246_5) or (EsuBft1845_3) or (EsuBft1845_4) or (EsuBft2241_5) or (EsuBft1355_2) or (EsuBft3404_3) or (EsuBft2969_2) or (EsuBft830_6) or (EsuBft830_7) or (EsuBft246_4) or (EsuBft2241_4) or (EsuBft2632_2) or (EsuBft749_9) or (EsuBft74_10) or (EsuBft246_3) | -
RXN-19009 | GDP-β-L-fucose + a β-D-GlcNAc-(1→2)-α-D-Man-(1→3)-[β-D-GlcNAc-(1→2)-α-D-Man-(1→6)]-[β-D-Xyl-(1→2)]-β-D-Man-(1→4)-β-D-GlcNAc-(1→4)-β-D-GlcNAc}-N-Asn-[protein] => a β-D-GlcNAc-(1→2)-α-D-Man-(1→3)-[β-D-GlcNAc-(1→2)-α-D-Man-(1→6)]-[β-D-Xyl-(1→2)]-β-D-Man-(1→4)-β-D-GlcNAc-(1→4)-[α-L-Fuc-(1→3)]-β-D-GlcNAc}-N-Asn-[protein] + H+ + GDP | cytosol | - | EsuBft702_9 | -
RXN-19011 | 2 GDP-β-L-fucose + a β-D-Gal-(1→3)-β-D-GlcNAc-(1→2)-α-D-Man-(1→3)-[β-D-Gal-(1→3)-β-D-GlcNAc-(1→2)-α-D-Man-(1→6)]-[β-D-Xyl-(1→2)]-β-D-Man-(1→4)-β-D-GlcNAc-(1→4)-[α-L-Fuc-(1→3)]-β-D-GlcNAc-N-Asn-[protein] => a β-D-Gal-(1→3)-[α-L-Fuc-(1→4)]-β-D-GlcNAc-(1→2)-α-D-Man-(1→3)-[β-D-Gal-(1→3)-[α-L-Fuc-(1→4)]-β-D-GlcNAc-(1→2)-α-D-Man-(1→6)]-[β-D-Xyl-(1→2)]-β-D-Man-(1→4)-β-D-GlcNAc-(1→4)-[α-L-Fuc-(1→3)]-β-D-GlcNAc-N-Asn-[protein] + 2 GDP + 2 H+ | cytosol | - | EsuBft702_9 | -